Pyrroloquinoline quinone biosynthesis in Caballeronia arationis

Class: Cofactor biosynthesis. Proteins placed by automatic annotation (unreviewed entries).

Member: pyrroloquinoline-quinone synthase (EC 1.3.3.11). Genes: pqqC (SAMN05446927_2114, A0A7Z7I4B7)
  6-(2-amino-2-carboxyethyl)-7,8-dioxo-1,2,3,4,7,8-hexahydroquinoline-2,4-dicarboxylate + 3 O2 = pyrroloquinoline quinone + 2 H2O2 + 2 H2O + H(+) [RHEA:10692]
Member: PqqA peptide cyclase (EC 1.21.98.4). Genes: pqqE (SAMN05446927_2116, A0A7Z7I6Q6)
  [PQQ precursor protein] + S-adenosyl-L-methionine = E-Y cross-linked-[PQQ precursor protein] + 5'-deoxyadenosine + L-methionine + H(+) [RHEA:56836]
Other members. Genes: SAMN05446927_2115 (A0A7Z7I4A1), pqqB (SAMN05446927_2113, A0A7Z7N2E6)
